Protein homeostasis > ubiquitin-proteasome system > N-degron pathways > Ac/N-degron pathway > Doa10 E3 ubiquitin ligase complex > E2 ubiquitin-conjugating component Ubc33/34
Triticum aestivum, MapMan bin assignment (PLAZA 5.0)

Identifier: 19.2.1.1.1.3
Parent bin: Protein homeostasis > ubiquitin-proteasome system > N-degron pathways > Ac/N-degron pathway > Doa10 E3 ubiquitin ligase complex

Genes assigned to this bin (3):
- LOC123147956 (ubiquitin-conjugating enzyme E2 34)
- LOC123155856 (ubiquitin-conjugating enzyme E2 34)
- LOC123164232 (ubiquitin-conjugating enzyme E2 34)
